Organism: Trifolium pratense
Source: MapMan bin assignment (PLAZA 5.0)

Genes assigned to this bin (1):
- TPR.G17579

MapMan bin: Photosynthesis > photophosphorylation > chlororespiration > NADH dehydrogenase-like (NDH) complex > electron donor-binding subcomplex E > component NdhS
Identifier: 1.1.8.1.5.1
Parent bin: Photosynthesis > photophosphorylation > chlororespiration > NADH dehydrogenase-like (NDH) complex > electron donor-binding subcomplex E
